One subsystem of EMBL GEMs Rubrivivax gelatinosus IL144, a genome-scale metabolic model of Rubrivivax gelatinosus IL144: 3 reactions and 4 genes.
The model file names no subsystems; reactions are grouped by the subsystem or pathway that their identifiers have in BiGG, VMH, KEGG or MetaCyc, so a group may be only a fragment of its pathway.

1. Ornithine transacetylase, EC 2.3.1.35
   N2-Acetyl-L-ornithine + L-Glutamate <-> N-Acetyl-L-glutamate + Ornithine  (cytosol)
   Genes: WP_014427059.1 or WP_014427269.1

2. Phenylacetate-CoA ligase (hydroxyphenylacetate), EC 6.2.1.-
   ATP + CoA + 4-Hydroxyphenylacetate -> AMP + Diphosphate + 4 Hydroxyphenylacetyl CoA C29H42N7O18P3S  (cytosol)
   Genes: WP_014426644.1 or WP_014428297.1

3. Phenylacetate-CoA ligase (indoleacetate)
   ATP + CoA + Indole 3 acetate -> AMP + Diphosphate + S-2-(indol-3-yl)acetyl-CoA  (cytosol)
   Genes: WP_014426644.1 or WP_014428297.1

Subsystem: Amino Acid Metabolism